Butanoate metabolism - Devosia oryziradicis
KEGG pathway doy00650
Organism: Devosia oryziradicis (Prokaryotes > Bacteria > Alphaproteobacteria > Devosia)
Genes are placed on KEGG's reference pathway by orthology. The organism may not use every step.
Class: Metabolism > Carbohydrate metabolism

[Reactions]
* Acetyl-CoA <=> Acetoacetyl-CoA. 2 Acetyl-CoA <=> CoA + Acetoacetyl-CoA (R00238, EC 2.3.1.9). Catalysed by acetyl-CoA C-acetyltransferase: JI749_05440, JI749_05645.
* Succinate semialdehyde => Succinate. Succinate semialdehyde + NAD+ + H2O <=> Succinate + NADH + H+ (R00713, EC 1.2.1.16). Catalysed by succinate-semialdehyde dehydrogenase / glutarate-semialdehyde dehydrogenase: JI749_14770.
* Succinate semialdehyde => Succinate. Succinate semialdehyde + NADP+ + H2O <=> Succinate + NADPH + H+ (R00714, EC 1.2.1.16, 1.2.1.79). Catalysed by succinate-semialdehyde dehydrogenase / glutarate-semialdehyde dehydrogenase: JI749_14770.
* Succinate <=> Fumarate. Quinone + Succinate <=> Hydroquinone + Fumarate (R02164, EC 1.3.5.1). Catalysed by succinate dehydrogenase flavoprotein subunit: JI749_03455; succinate dehydrogenase iron-sulfur subunit: JI749_03470; succinate dehydrogenase cytochrome b subunit: sdhC (JI749_03445); succinate dehydrogenase membrane anchor subunit: sdhD (JI749_03450).
* Pyruvate => (S)-2-Acetolactate. (S)-2-Acetolactate + CO2 <=> 2 Pyruvate (R00226, EC 2.2.1.6). Catalysed by acetolactate synthase I/II/III large subunit: JI749_09145; acetolactate synthase I/III small subunit: ilvN (JI749_09150).
* Crotonoyl-CoA => Butanoyl-CoA. Butanoyl-CoA + NAD+ <=> Crotonoyl-CoA + NADH + H+ (R01171, EC 1.3.1.44). Catalysed by enoyl-[acyl-carrier protein] reductase / trans-2-enoyl-CoA reductase (NAD+): JI749_16150.
* Crotonoyl-CoA <=> (S)-3-Hydroxybutanoyl-CoA. (S)-3-Hydroxybutanoyl-CoA <=> Crotonoyl-CoA + H2O (R03026, EC 4.2.1.17). Catalysed by 3-hydroxyacyl-CoA dehydrogenase / enoyl-CoA hydratase / 3-hydroxybutyryl-CoA epimerase: JI749_05435.
* (S)-3-Hydroxybutanoyl-CoA <=> Acetoacetyl-CoA. (S)-3-Hydroxybutanoyl-CoA + NAD+ <=> Acetoacetyl-CoA + NADH + H+ (R01975, EC 1.1.1.35). Catalysed by 3-hydroxyacyl-CoA dehydrogenase / enoyl-CoA hydratase / 3-hydroxybutyryl-CoA epimerase: JI749_05435.
* (S)-3-Hydroxybutanoyl-CoA <=> (R)-3-Hydroxybutanoyl-CoA (R03276, EC 5.1.2.3). Catalysed by 3-hydroxyacyl-CoA dehydrogenase / enoyl-CoA hydratase / 3-hydroxybutyryl-CoA epimerase: JI749_05435.
